One subsystem of Path2Models BMID000000141179, a genome-scale metabolic model of Cryptosporidium parvum (strain Iowa II): 3 reactions and 4 genes.
The model assigns no subsystems; reactions are grouped by the KEGG pathway of their KEGG reaction, so a group may be only a fragment of its pathway. Arrows are two-way because the pipeline did not curate directions.

1. Palmitate:CoA ligase (AMP-forming), EC 6.2.1.12, 6.2.1.3
   diphosphate(3-) + AMP + palmitoyl-CoA ⇌ palmitate + CoA + ATP  (intracellular)
   Genes: cgd3_640 or cgd4_3400 or cgd5_3200

2. primary_alcohol:NAD+ oxidoreductase, EC 1.1.1.1, 1.1.1.71
   H(+) + NADH(2-) + aldehyde ⇌ NAD(+) + a primary alcohol  (intracellular)
   Genes: cgd8_1720

3. rubredoxin:NAD+ oxidoreductase, EC 1.18.1.1, 1.18.1.3, 1.18.1.4
   H(+) + 2 a reduced rubredoxin + NAD(+) ⇌ NADH(2-) + 2 an oxidized rubredoxin  (intracellular)

Genes: cgd8_1720, cgd3_640, cgd4_3400, cgd5_3200

Subsystem: Fatty acid degradation